Organism: Solanum lycopersicum
Source: MapMan bin assignment (PLAZA 5.0)

Genes assigned to this bin (2):
- ldh1 (L-lactate dehydrogenase)
- ldh2 (L-lactate dehydrogenase)

MapMan bin: Carbohydrate metabolism > fermentation > lactic acid fermentation > L-lactate dehydrogenase
Identifier: 3.11.2.1
Parent bin: Carbohydrate metabolism > fermentation > lactic acid fermentation
